RNA biosynthesis > organelle machinery > RNA polymerase activities > plastid-encoded RNA polymerase (PEP) complex > regulatory co-factor components > component TAC7
Vanilla planifolia, MapMan bin assignment (PLAZA 5.0)

Identifier: 15.6.1.2.3.2
Parent bin: RNA biosynthesis > organelle machinery > RNA polymerase activities > plastid-encoded RNA polymerase (PEP) complex > regulatory co-factor components

Genes assigned to this bin (1):
- HPP92_020186
